Pathway: Propanoate metabolism - Pectobacterium parmentieri RNS 08-42-1A
KEGG pathway ppar00640
Organism: Pectobacterium parmentieri RNS 08-42-1A (Prokaryotes > Bacteria > Enterobacteria > Pectobacterium)
Derived from the reference map by orthology, which does not show that the pathway is active here.
Class: Metabolism > Carbohydrate metabolism

## Reactions
* Propenoyl-CoA <=> 3-Hydroxypropionyl-CoA. 3-Hydroxypropionyl-CoA <=> Propenoyl-CoA + H2O (R03045, EC 4.2.1.17). Catalysed by 3-hydroxyacyl-CoA dehydrogenase / enoyl-CoA hydratase / 3-hydroxybutyryl-CoA epimerase: A8F97_11545; 3-hydroxyacyl-CoA dehydrogenase / enoyl-CoA hydratase / 3-hydroxybutyryl-CoA epimerase / enoyl-CoA isomerase: A8F97_20280.
* 3-Oxopropanoate => Acetyl-CoA. 3-Oxopropanoate + CoA + NAD+ <=> Acetyl-CoA + CO2 + NADH + H+ (R00705, EC 1.2.1.18, 1.2.1.27). Catalysed by malonate-semialdehyde dehydrogenase (acetylating) / methylmalonate-semialdehyde dehydrogenase: A8F97_03655.
* 3-Oxopropanoate => Acetyl-CoA. 3-Oxopropanoate + CoA + NADP+ <=> Acetyl-CoA + CO2 + NADPH + H+ (R00706, EC 1.2.1.18). Catalysed by malonate-semialdehyde dehydrogenase (acetylating) / methylmalonate-semialdehyde dehydrogenase: A8F97_03655.
* (Z)-But-2-ene-1,2,3-tricarboxylate <=> (2S,3R)-3-Hydroxybutane-1,2,3-tricarboxylate. (2S,3R)-3-Hydroxybutane-1,2,3-tricarboxylate <=> (Z)-But-2-ene-1,2,3-tricarboxylate + H2O (R04425, EC 4.2.1.99). Catalysed by aconitate hydratase 2 / 2-methylisocitrate dehydratase: A8F97_22800.
* Propanoyl-CoA <=> Propionyladenylate. Propionyladenylate + CoA <=> AMP + Propanoyl-CoA (R00926, EC 6.2.1.1). Catalysed by acetyl-CoA synthetase: A8F97_14355.
* Propionyladenylate <=> Propanoate. ATP + Propanoate <=> Diphosphate + Propionyladenylate (R01354, EC 6.2.1.1). Catalysed by acetyl-CoA synthetase: A8F97_14355.
* Propanoyl phosphate <=> Propanoyl-CoA. Propanoyl-CoA + Orthophosphate <=> Propanoyl phosphate + CoA (R00921, EC 2.3.1.8). Catalysed by phosphate acetyltransferase: A8F97_11345; putative phosphotransacetylase: A8F97_20975.
* 2-Oxobutanoate <=> Propanoyl-CoA. 2-Oxobutanoate + CoA <=> Propanoyl-CoA + Formate (R06987, EC 2.3.1.54). Catalysed by formate C-acetyltransferase: A8F97_08860.
* Enzyme N6-(dihydrolipoyl)lysine => Enzyme N6-(lipoyl)lysine. Enzyme N6-(dihydrolipoyl)lysine + NAD+ <=> Enzyme N6-(lipoyl)lysine + NADH + H+ (R07618, EC 1.8.1.4). Catalysed by dihydrolipoyl dehydrogenase: A8F97_22735.
* Propanoate <=> Propanoyl phosphate. ATP + Propanoate <=> ADP + Propanoyl phosphate (R01353, EC 2.7.2.1, 2.7.2.15). Catalysed by acetate kinase: A8F97_11340; propionate kinase: A8F97_20995.
* Propenoyl-CoA => Propanoyl-CoA. Propanoyl-CoA + NADP+ <=> Propenoyl-CoA + NADPH + H+ (R00919, EC 1.3.1.-). Catalysed by acrylyl-CoA reductase (NADPH): A8F97_17055.
* 3-Oxopropanoate <=> beta-Alanine. L-Alanine + 3-Oxopropanoate <=> Pyruvate + beta-Alanine (R00907, EC 2.6.1.18). Catalysed by beta-alanine--pyruvate transaminase: A8F97_01310.
* beta-Alanine <=> 3-Oxopropanoate. beta-Alanine + 2-Oxoglutarate <=> 3-Oxopropanoate + L-Glutamate (R00908, EC 2.6.1.19). Catalysed by 4-aminobutyrate aminotransferase: A8F97_05920.
* Acetyl-CoA => Malonyl-CoA. ATP + Acetyl-CoA + HCO3- <=> ADP + Orthophosphate + Malonyl-CoA (R00742, EC 6.4.1.2). Catalysed by acetyl-CoA carboxylase, biotin carboxylase subunit: A8F97_17090; acetyl-CoA carboxylase carboxyl transferase subunit alpha: A8F97_01940; acetyl-CoA carboxylase carboxyl transferase subunit beta: A8F97_11425; acetyl-CoA carboxylase biotin carboxyl carrier protein: A8F97_17085.
* (S)-Methylmalonate semialdehyde => Propanoyl-CoA. (S)-Methylmalonate semialdehyde + CoA + NAD+ <=> Propanoyl-CoA + CO2 + NADH + H+ (R00935, EC 1.2.1.27). Catalysed by malonate-semialdehyde dehydrogenase (acetylating) / methylmalonate-semialdehyde dehydrogenase: A8F97_03655.
* Succinate <=> Succinyl-CoA. ATP + Succinate + CoA <=> ADP + Orthophosphate + Succinyl-CoA (R00405, EC 6.2.1.5). Catalysed by succinyl-CoA synthetase alpha subunit: A8F97_03195; succinyl-CoA synthetase beta subunit: A8F97_03190.
* Glycerone phosphate => Methylglyoxal. Glycerone phosphate <=> Methylglyoxal + Orthophosphate (R01016, EC 4.2.3.3). Catalysed by methylglyoxal synthase: A8F97_04380.
* Methylglyoxal => Hydroxyacetone. Methylglyoxal + NADPH + H+ <=> Hydroxyacetone + NADP+ (R02528, EC 1.1.1.-). Catalysed by NADP-dependent alcohol dehydrogenase: A8F97_16535.
* Propane-1,2-diol <=> (S)-Lactaldehyde. Propane-1,2-diol + NAD+ <=> (S)-Lactaldehyde + NADH + H+ (R02257, EC 1.1.1.77). Catalysed by lactaldehyde reductase: A8F97_14755.
* Propanal => Propane-1-ol. Propane-1-ol + NAD+ <=> Propanal + NADH + H+ (R02377, EC 1.1.1.202). Catalysed by 1-propanol dehydrogenase: A8F97_20970.
* Propanal => Propanoyl-CoA. Propanal + NAD+ + CoA <=> Propanoyl-CoA + NADH + H+ (R09097, EC 1.2.1.87). Catalysed by propionaldehyde dehydrogenase: A8F97_21010.
